A KEGG organism pathway
Organism: Halogeometricum borinquense (Prokaryotes > Archaea > Methanobacteriota > Halogeometricum)
The steps and any description are KEGG's general ones. This genome's genes are matched to them by orthology.

Reaction sequence 1 (genes listed for only part of it)
1. Acetyl-CoA <=> Malonyl-CoA. ATP + Acetyl-CoA + HCO3- <=> ADP + Orthophosphate + Malonyl-CoA (R00742, EC 6.4.1.2). Catalysed by acetyl-CoA/propionyl-CoA/long-chain acyl-CoA carboxylase, biotin carboxylase, biotin carboxyl carrier protein: Hbor_11200.
2. Malonyl-CoA => Malonyl-[acyl-carrier protein]. Malonyl-CoA + Acyl-carrier protein <=> CoA + Malonyl-[acyl-carrier protein] (R01626, EC 2.3.1.39). Catalysed by [acyl-carrier-protein] S-malonyltransferase: Hbor_10490.
3. From the substrate of step 1: Acetyl-CoA => Acetyl-[acyl-carrier protein]. Reaction R01624. No gene is listed for this step.
4. Acetyl-[acyl-carrier protein] + Malonyl-[acyl-carrier protein] => Acetoacetyl-[acp]. Acetyl-[acyl-carrier protein] + Malonyl-[acyl-carrier protein] <=> Acetoacetyl-[acp] + CO2 + Acyl-carrier protein (R04355, EC 2.3.1.179). Catalysed by 3-oxoacyl-[acyl-carrier-protein] synthase II: Hbor_10510.
* Alternative to steps 3-4: Acetyl-CoA + Malonyl-[acyl-carrier protein] => Acetoacetyl-[acp]. Acetyl-CoA + Malonyl-[acyl-carrier protein] <=> Acetoacetyl-[acp] + CoA + CO2 (R10707, EC 2.3.1.180). Catalysed by 3-oxoacyl-[acyl-carrier-protein] synthase III: Hbor_14860.

Further reactions
* Acetoacetyl-[acp] <=> (3R)-3-Hydroxybutanoyl-[acyl-carrier protein]. (3R)-3-Hydroxybutanoyl-[acyl-carrier protein] + NADP+ <=> Acetoacetyl-[acp] + NADPH + H+ (R04533, EC 1.1.1.100). Catalysed by 3-oxoacyl-[acyl-carrier protein] reductase: Hbor_10480, Hbor_22400, Hbor_27900, Hbor_30020, Hbor_34640, Hbor_37300.
* Butyryl-[acp] + Malonyl-[acyl-carrier protein] => 3-Oxohexanoyl-[acp]. Butyryl-[acp] + Malonyl-[acyl-carrier protein] <=> 3-Oxohexanoyl-[acp] + CO2 + Acyl-carrier protein (R04952, EC 2.3.1.179). Catalysed by 3-oxoacyl-[acyl-carrier-protein] synthase II: Hbor_10510.
* 3-Oxohexanoyl-[acp] <=> (3R)-3-Hydroxyhexanoyl-[acyl-carrier protein]. (3R)-3-Hydroxyhexanoyl-[acyl-carrier protein] + NADP+ <=> 3-Oxohexanoyl-[acp] + NADPH + H+ (R04953, EC 1.1.1.100). Catalysed by 3-oxoacyl-[acyl-carrier protein] reductase: Hbor_10480, Hbor_22400, Hbor_27900, Hbor_30020, Hbor_34640, Hbor_37300.
* Hexanoyl-[acp] + Malonyl-[acyl-carrier protein] => 3-Oxooctanoyl-[acp]. Hexanoyl-[acp] + Malonyl-[acyl-carrier protein] <=> 3-Oxooctanoyl-[acp] + CO2 + Acyl-carrier protein (R04957, EC 2.3.1.179). Catalysed by 3-oxoacyl-[acyl-carrier-protein] synthase II: Hbor_10510.
* 3-Oxooctanoyl-[acp] <=> (3R)-3-Hydroxyoctanoyl-[acyl-carrier protein]. (3R)-3-Hydroxyoctanoyl-[acyl-carrier protein] + NADP+ <=> 3-Oxooctanoyl-[acp] + NADPH + H+ (R04536, EC 1.1.1.100). Catalysed by 3-oxoacyl-[acyl-carrier protein] reductase: Hbor_10480, Hbor_22400, Hbor_27900, Hbor_30020, Hbor_34640, Hbor_37300.
* Octanoyl-[acp] + Malonyl-[acyl-carrier protein] => 3-Oxodecanoyl-[acp]. Octanoyl-[acp] + Malonyl-[acyl-carrier protein] <=> 3-Oxodecanoyl-[acp] + CO2 + Acyl-carrier protein (R04960, EC 2.3.1.179). Catalysed by 3-oxoacyl-[acyl-carrier-protein] synthase II: Hbor_10510.
* 3-Oxodecanoyl-[acp] <=> (3R)-3-Hydroxydecanoyl-[acyl-carrier protein]. (3R)-3-Hydroxydecanoyl-[acyl-carrier protein] + NADP+ <=> 3-Oxodecanoyl-[acp] + NADPH (R04534, EC 1.1.1.100). Catalysed by 3-oxoacyl-[acyl-carrier protein] reductase: Hbor_10480, Hbor_22400, Hbor_27900, Hbor_30020, Hbor_34640, Hbor_37300.
* Decanoyl-[acp] + Malonyl-[acyl-carrier protein] => 3-Oxododecanoyl-[acp]. Decanoyl-[acp] + Malonyl-[acyl-carrier protein] <=> 3-Oxododecanoyl-[acp] + CO2 + Acyl-carrier protein (R04963, EC 2.3.1.179). Catalysed by 3-oxoacyl-[acyl-carrier-protein] synthase II: Hbor_10510.
* 3-Oxododecanoyl-[acp] <=> (3R)-3-Hydroxydodecanoyl-[acyl-carrier protein]. (3R)-3-Hydroxydodecanoyl-[acyl-carrier protein] + NADP+ <=> 3-Oxododecanoyl-[acp] + NADPH + H+ (R04964, EC 1.1.1.100). Catalysed by 3-oxoacyl-[acyl-carrier protein] reductase: Hbor_10480, Hbor_22400, Hbor_27900, Hbor_30020, Hbor_34640, Hbor_37300.
* Dodecanoyl-[acyl-carrier protein] + Malonyl-[acyl-carrier protein] => 3-Oxotetradecanoyl-[acp]. Dodecanoyl-[acyl-carrier protein] + Malonyl-[acyl-carrier protein] <=> 3-Oxotetradecanoyl-[acp] + CO2 + Acyl-carrier protein (R04726, EC 2.3.1.179). Catalysed by 3-oxoacyl-[acyl-carrier-protein] synthase II: Hbor_10510.
* 3-Oxotetradecanoyl-[acp] <=> (3R)-3-Hydroxytetradecanoyl-[acyl-carrier protein]. (3R)-3-Hydroxytetradecanoyl-[acyl-carrier protein] + NADP+ <=> 3-Oxotetradecanoyl-[acp] + NADPH + H+ (R04566, EC 1.1.1.100). Catalysed by 3-oxoacyl-[acyl-carrier protein] reductase: Hbor_10480, Hbor_22400, Hbor_27900, Hbor_30020, Hbor_34640, Hbor_37300.
* Tetradecanoyl-[acp] + Malonyl-[acyl-carrier protein] => 3-Oxohexadecanoyl-[acp]. Tetradecanoyl-[acp] + Malonyl-[acyl-carrier protein] <=> 3-Oxohexadecanoyl-[acp] + CO2 + Acyl-carrier protein (R04968, EC 2.3.1.179). Catalysed by 3-oxoacyl-[acyl-carrier-protein] synthase II: Hbor_10510.
* 3-Oxohexadecanoyl-[acp] <=> (3R)-3-Hydroxypalmitoyl-[acyl-carrier protein]. (3R)-3-Hydroxypalmitoyl-[acyl-carrier protein] + NADP+ <=> 3-Oxohexadecanoyl-[acp] + NADPH + H+ (R04543, EC 1.1.1.100). Catalysed by 3-oxoacyl-[acyl-carrier protein] reductase: Hbor_10480, Hbor_22400, Hbor_27900, Hbor_30020, Hbor_34640, Hbor_37300.
* Hexadecanoic acid => Palmitoyl-CoA. ATP + Hexadecanoic acid + CoA <=> AMP + Palmitoyl-CoA + Diphosphate (R01280, EC 6.2.1.3). Catalysed by long-chain-fatty-acid---CoA ligase: Hbor_05160, Hbor_37190.
* Acyl-[acyl-carrier protein] + Malonyl-[acyl-carrier protein] => 3-Oxoacyl-[acyl-carrier protein]. Acyl-[acyl-carrier protein] + Malonyl-[acyl-carrier protein] <=> 3-Oxoacyl-[acyl-carrier protein] + CO2 + Acyl-carrier protein (R02768, EC 2.3.1.179). Catalysed by 3-oxoacyl-[acyl-carrier-protein] synthase II: Hbor_10510.
* 3-Oxoacyl-[acyl-carrier protein] <=> (3R)-3-Hydroxyacyl-[acyl-carrier protein]. (3R)-3-Hydroxyacyl-[acyl-carrier protein] + NADP+ <=> 3-Oxoacyl-[acyl-carrier protein] + NADPH + H+ (R02767, EC 1.1.1.100). Catalysed by 3-oxoacyl-[acyl-carrier protein] reductase: Hbor_10480, Hbor_22400, Hbor_27900, Hbor_30020, Hbor_34640, Hbor_37300.
* Hexadecanoyl-[acp] + Malonyl-[acyl-carrier protein] => 3-Oxostearoyl-[acp]. Hexadecanoyl-[acp] + Malonyl-[acyl-carrier protein] <=> 3-Oxostearoyl-[acp] + Acyl-carrier protein + CO2 (R07762, EC 2.3.1.179). Catalysed by 3-oxoacyl-[acyl-carrier-protein] synthase II: Hbor_10510.
* 3-Oxostearoyl-[acp] <=> (3R)-3-Hydroxyoctadecanoyl-[acyl-carrier protein]. 3-Oxostearoyl-[acp] + NADPH + H+ <=> (3R)-3-Hydroxyoctadecanoyl-[acyl-carrier protein] + NADP+ (R07763, EC 1.1.1.100). Catalysed by 3-oxoacyl-[acyl-carrier protein] reductase: Hbor_10480, Hbor_22400, Hbor_27900, Hbor_30020, Hbor_34640, Hbor_37300.
* Long-chain fatty acid => Long-chain acyl-CoA. ATP + Long-chain fatty acid + CoA <=> AMP + Diphosphate + Long-chain acyl-CoA (R00390, EC 6.2.1.3). Catalysed by long-chain-fatty-acid---CoA ligase: Hbor_05160, Hbor_37190.

Other genes on the map
* Hbor_10520: acyl carrier protein [K02078]

Name of this pathway: Fatty acid biosynthesis - Halogeometricum borinquense
KEGG pathway hbo00061
Class: Metabolism > Lipid metabolism

Modules complete in this genome
* beta-Oxidation, acyl-CoA synthesis (M00086)
